L-cysteine biosynthesis in Anaerosolibacter carboniphilus

Class: Amino-acid biosynthesis. Proteins placed by automatic annotation (unreviewed entries).

Sub-pathway: L-cysteine from L-serine
Step 1 of 2: serine O-acetyltransferase (EC 2.3.1.30). Genes: HNQ80_003551 (A0A841L2P8)
  L-serine + acetyl-CoA = O-acetyl-L-serine + CoA [RHEA:24560]
Step 2 of 2: cysteine synthase (EC 2.5.1.47). Genes: HNQ80_002045 (A0A841KQC5)
  O-acetyl-L-serine + hydrogen sulfide = L-cysteine + acetate [RHEA:14829]
